TRNA-queuosine biosynthesis in Marinigracilibium pacificum

Class: tRNA modification. Proteins placed by automatic annotation (unreviewed entries).

Member: tRNA-guanosine(34) preQ1 transglycosylase (EC 2.4.2.29). Genes: tgt (HH304_12035, A0A848J0E7)
  7-aminomethyl-7-carbaguanine + guanosine(34) in tRNA = 7-aminomethyl-7-carbaguanosine(34) in tRNA + guanine [RHEA:24104]
Member: S-adenosylmethionine:tRNA ribosyltransferase-isomerase (EC 2.4.99.17). Genes: queA (HH304_14185, A0A848IYH0), queA (HH304_19075, A0A848J461)
  7-aminomethyl-7-carbaguanosine(34) in tRNA + S-adenosyl-L-methionine = epoxyqueuosine(34) in tRNA + adenine + L-methionine + 2 H(+) [RHEA:32155]
Member: epoxyqueuosine reductase (EC 1.17.99.6). Genes: queG (HH304_15140, A0A848J1Z1)
  epoxyqueuosine(34) in tRNA + AH2 = queuosine(34) in tRNA + A + H2O [RHEA:32159]
